Organism: Tarenaya hassleriana
Source: MapMan bin assignment (PLAZA 5.0)

Genes assigned to this bin (3):
- THA.LOC104807382
- THA.LOC104815127
- THA.LOC104824749

MapMan bin: Protein homeostasis > ubiquitin-proteasome system > ubiquitin-fold protein conjugation > Cullin-based ubiquitylation complexes > CUL4-DDB1 E3 ubiquitin ligase complexes > substrate adaptor activities > substrate adaptor (ABD1)
Identifier: 19.2.2.8.3.4.2
Parent bin: Protein homeostasis > ubiquitin-proteasome system > ubiquitin-fold protein conjugation > Cullin-based ubiquitylation complexes > CUL4-DDB1 E3 ubiquitin ligase complexes > substrate adaptor activities
